sporopollenin precursors biosynthesis

Organism: Zea mays Oh7B
Source: MaizeGDB_E2P2_Oh7B E2P2 pathway table (computationally predicted pathway/genome database)

Identifier: PWY-6733
Synonyms: sporopollenin monomer biosynthesis
Pathway class: Metabolic Clusters; Plant Cell Structures
Evidence in the reference record: experimental
References: PMID 21193572

Summary (from the reference record of this pathway):
Sporopollenin is a complex polymer that constitutes the outer (exine) layer of spores and pollen wall. The sporopollenin polymer confers on the exine physical strength, chemical inertness and elasticity. The chemical composition of sporopollenin remains poorly characterized due to its extreme resistance to chemical and biological degradations. However limited data indicates the presence of aliphatic polyhydroxy compounds and phenolic hydroxyl groups [PMID 14713155]. Several genes and their encoded enzymes involved in sporopollenin biosynthesis have been identified in the recent years [PMID 21193572, 19700560, 21193570, 17496121, 19218397]. The genetic and biochemical data further suggest that sporopollenin components include hydroxylated fatty acids and their derived tetraketide α-pyrones. The sporopollenin components are presumably coupled with ester and ether linkages. Nonetheless, the exact chemical nature of the sporopollenin polymer and its components still remains to be elucidated. For example, although in vitro enzyme characterization supports the presence of tetraketide α-pyrones but their occurrence in Arabidopsis has not been reported. CYP704B1, CYP703A2, ACOS5, PKSA, PKSB, TKPR1 and TKPR2 are tightly co-expressed.

Reactions in order:
1. lauroyl-CoA + H2O => H+ + laurate + coenzyme A (EC 3.1.2.2; RXN-9627)
   enzyme: palmitoyl-CoA hydrolase, encoded by Zm00038ab105040, Zm00038ab148220, Zm00038ab439800
2. laurate + NADPH + dioxygen + H+ => 7-hydroxylaurate + NADP+ + H2O (EC 1.14.13.206; RXN-12186)
   no enzyme is linked to this step in the database
3. coenzyme A + 7-hydroxylaurate + ATP => 7-hydroxylauroyl-CoA + diphosphate + AMP (EC 6.2.1.3; RXN-12184)
   enzyme: long-chain-fatty-acid--CoA ligase, encoded by Zm00038ab084810, Zm00038ab096000, Zm00038ab121450, Zm00038ab140190, Zm00038ab155140, Zm00038ab159810, Zm00038ab159960, Zm00038ab161140, Zm00038ab198960, Zm00038ab199700, Zm00038ab204000, Zm00038ab205140, Zm00038ab238270, Zm00038ab373720, Zm00038ab380290, Zm00038ab383300, Zm00038ab392360, Zm00038ab427420, Zm00038ab444560
4. 7-hydroxylauroyl-CoA + 3 malonyl-CoA + 2 H+ => 2-(8-hydroxy-2-oxotridecyl)-6-oxopyran-4-olate + 3 CO2 + 4 coenzyme A (RXN-16407)
   no enzyme is linked to this step in the database
5. 2-(8-hydroxy-2-oxotridecyl)-6-oxopyran-4-olate + NADPH + H+ => 2-(2,8-dihydroxytridecyl)-6-oxopyran-4-olate + NADP+ (EC 1.1.1; RXN-16406)
   no enzyme is linked to this step in the database
6. 7-hydroxylauroyl-CoA + 2 NADPH + 2 H+ => dodecane-1,7-diol + coenzyme A + 2 NADP+ (EC 1.2.1.84; RXN-16408)
   no enzyme is linked to this step in the database
   follows step 3
7. stearoyl-CoA + H2O => H+ + stearate + coenzyme A (EC 3.1.2.2; RXN-9624)
   no enzyme is linked to this step in the database
8. stearate + dioxygen + a reduced [NADPH-hemoprotein reductase] => 18-hydroxystearate + an oxidized [NADPH-hemoprotein reductase] + H2O (EC 1.14.14.80; RXN-16399)
   no enzyme is linked to this step in the database
9. 18-hydroxystearate + coenzyme A + ATP => 18-hydroxystearoyl-CoA + diphosphate + AMP (EC 6.2.1.3; RXN-16401)
   no enzyme is linked to this step in the database
10. 18-hydroxystearoyl-CoA + 2 NADPH + 2 H+ => 1,18-octadecane-diol + coenzyme A + 2 NADP+ (EC 1.2.1.84; RXN-16405)
   no enzyme is linked to this step in the database
11. oleoyl-CoA + H2O => H+ + oleate + coenzyme A (EC 3.1.2.2; RXN-9666)
   enzyme: palmitoyl-CoA hydrolase, encoded by Zm00038ab105040, Zm00038ab148220, Zm00038ab439800
12. oleate + dioxygen + a reduced [NADPH-hemoprotein reductase] => 18-hydroxyoleate + an oxidized [NADPH-hemoprotein reductase] + H2O (EC 1.14.14.80; RXN-16400)
   no enzyme is linked to this step in the database
13. 18-hydroxyoleate + coenzyme A + ATP => 18-hydroxyoleoyl-CoA + diphosphate + AMP (EC 6.2.1.3; RXN-16402)
   no enzyme is linked to this step in the database
14. 18-hydroxyoleoyl-CoA + 2 NADPH + 2 H+ => (9Z)-octadec-9-ene-1,18-diol + coenzyme A + 2 NADP+ (EC 1.2.1.84; RXN-16404)
   no enzyme is linked to this step in the database
15. palmitoyl-CoA + H2O => H+ + palmitate + coenzyme A (EC 3.1.2.2; PALMITOYL-COA-HYDROLASE-RXN)
   no enzyme is linked to this step in the database
16. palmitate + dioxygen + a reduced [NADPH-hemoprotein reductase] => 16-hydroxypalmitate + an oxidized [NADPH-hemoprotein reductase] + H2O (EC 1.14.14.80; RXN-16398)
   no enzyme is linked to this step in the database
17. 16-hydroxypalmitate + coenzyme A + ATP => 16-hydroxypalmitoyl-CoA + diphosphate + AMP (EC 6.2.1.3; RXN-16389)
   enzyme: long-chain-fatty-acid--CoA ligase, encoded by Zm00038ab084810, Zm00038ab096000, Zm00038ab121450, Zm00038ab140190, Zm00038ab155140, Zm00038ab159810, Zm00038ab159960, Zm00038ab161140, Zm00038ab198960, Zm00038ab199700, Zm00038ab204000, Zm00038ab205140, Zm00038ab238270, Zm00038ab373720, Zm00038ab380290, Zm00038ab383300, Zm00038ab392360, Zm00038ab427420, Zm00038ab444560
18. 16-hydroxypalmitoyl-CoA + 2 NADPH + 2 H+ => 1,16-hexadecane-diol + coenzyme A + 2 NADP+ (EC 1.2.1.84; RXN-16403)
   enzyme: alcohol-forming fatty acyl-CoA reductase (NADPH), encoded by Zm00038ab040490, Zm00038ab040510, Zm00038ab178530, Zm00038ab204440, Zm00038ab315240, Zm00038ab419190

Genes (28): Zm00038ab105040, Zm00038ab148220, Zm00038ab439800, Zm00038ab084810, Zm00038ab096000, Zm00038ab121450, Zm00038ab140190, Zm00038ab155140, Zm00038ab159810, Zm00038ab159960, Zm00038ab161140, Zm00038ab198960, Zm00038ab199700, Zm00038ab204000, Zm00038ab205140, Zm00038ab238270, Zm00038ab373720, Zm00038ab380290, Zm00038ab383300, Zm00038ab392360, Zm00038ab427420, Zm00038ab444560, Zm00038ab040490, Zm00038ab040510, Zm00038ab178530, Zm00038ab204440, Zm00038ab315240, Zm00038ab419190
